MapMan bin: Photosynthesis > calvin cycle > ribulose-1,5-bisphosphat carboxylase/oxygenase (RuBisCo) activity > RuBisCo assembly > assembly factor (RAF1)
Species: Utricularia gibba
Database: MapMan bin assignment (PLAZA 5.0)
Identifier: 1.2.1.2.5
Parent bin: Photosynthesis > calvin cycle > ribulose-1,5-bisphosphat carboxylase/oxygenase (RuBisCo) activity > RuBisCo assembly

Genes assigned to this bin (1):
- unitig_748.g8683
